A KEGG organism pathway
Organism: Candidatus Methylopumilus rimovensis (Prokaryotes > Bacteria > Betaproteobacteria > Methylopumilus)
Derived from the reference map by orthology, which does not show that the pathway is active here.
Only part of this genome's gene assignments is listed here.

[Reaction sequence 1 (genes listed for only part of it)]
1. 5-Phospho-alpha-D-ribose 1-diphosphate <=> 1-(5-Phospho-D-ribosyl)-ATP. Reaction R01071.
2. 1-(5-Phospho-D-ribosyl)-ATP => Phosphoribosyl-AMP. Reaction R04035.
3. Phosphoribosyl-AMP => 5-(5-Phospho-D-ribosylaminoformimino)-1-(5-phosphoribosyl)-imidazole-4-carboxamide. Phosphoribosyl-AMP + H2O <=> 5-(5-Phospho-D-ribosylaminoformimino)-1-(5-phosphoribosyl)-imidazole-4-carboxamide (R04037, EC 3.5.4.19). Catalysed by phosphoribosyl-AMP cyclohydrolase: hisI (FIT61_05955).
4. 5-(5-Phospho-D-ribosylaminoformimino)-1-(5-phosphoribosyl)-imidazole-4-carboxamide <=> N-(5'-Phospho-D-1'-ribulosylformimino)-5-amino-1-(5''-phospho-D-ribosyl)-4-imidazolecarboxamide (R04640, EC 5.3.1.16). Catalysed by phosphoribosylformimino-5-aminoimidazole carboxamide ribotide isomerase: hisA (FIT61_05965).
5. N-(5'-Phospho-D-1'-ribulosylformimino)-5-amino-1-(5''-phospho-D-ribosyl)-4-imidazolecarboxamide => D-erythro-1-(Imidazol-4-yl)glycerol 3-phosphate. N-(5'-Phospho-D-1'-ribulosylformimino)-5-amino-1-(5''-phospho-D-ribosyl)-4-imidazolecarboxamide + L-Glutamine <=> D-erythro-1-(Imidazol-4-yl)glycerol 3-phosphate + 1-(5'-Phosphoribosyl)-5-amino-4-imidazolecarboxamide + L-Glutamate (R04558, EC 4.3.2.10). Catalysed by imidazole glycerol-phosphate synthase subunit HisF: hisF (FIT61_02700), hisF (FIT61_05960); imidazole glycerol-phosphate synthase subunit HisH: hisH (FIT61_02705), hisH (FIT61_05970).
6. D-erythro-1-(Imidazol-4-yl)glycerol 3-phosphate => 3-(Imidazol-4-yl)-2-oxopropyl phosphate. D-erythro-1-(Imidazol-4-yl)glycerol 3-phosphate <=> 3-(Imidazol-4-yl)-2-oxopropyl phosphate + H2O (R03457, EC 4.2.1.19). Catalysed by imidazoleglycerol-phosphate dehydratase: hisB (FIT61_05975).
7. 3-(Imidazol-4-yl)-2-oxopropyl phosphate <=> L-Histidinol phosphate. L-Histidinol phosphate + 2-Oxoglutarate <=> 3-(Imidazol-4-yl)-2-oxopropyl phosphate + L-Glutamate (R03243, EC 2.6.1.9). Catalysed by histidinol-phosphate aminotransferase: FIT61_05980.
8. L-Histidinol phosphate => L-Histidinol. Reaction R03013.
9. L-Histidinol => L-Histidinal. L-Histidinol + NAD+ <=> L-Histidinal + NADH + H+ (R03012, EC 1.1.1.23). Catalysed by histidinol dehydrogenase: hisD (FIT61_05985).
10. L-Histidinal => L-Histidine. L-Histidinal + H2O + NAD+ <=> L-Histidine + NADH + H+ (R01163, EC 1.1.1.23). Catalysed by histidinol dehydrogenase: hisD.

[Further reactions]
- L-Glutamate + L-Cysteine => gamma-L-Glutamyl-L-cysteine. ATP + L-Glutamate + L-Cysteine <=> ADP + Orthophosphate + gamma-L-Glutamyl-L-cysteine (R00894, EC 6.3.2.2). Catalysed by glutamate---cysteine ligase: gshA (FIT61_00645).

Name of this pathway: Histidine metabolism - Candidatus Methylopumilus rimovensis
KEGG pathway mrk00340
Class: Metabolism > Amino acid metabolism

[Modules complete in this genome]
- Histidine biosynthesis, PRPP => histidine (M00026)
